Organism: Aquilegia oxysepala
Source: MapMan bin assignment (PLAZA 5.0)

Xyloglucan (20):
Aqoxy1G01132, Aqoxy2G01716, Aqoxy2G03996_Aqoxy2G03997, Aqoxy3G03070, Aqoxy3G03073, Aqoxy3G03490, Aqoxy3G03500, Aqoxy3G03952, Aqoxy3G04119, Aqoxy5G00126, Aqoxy5G00720, Aqoxy5G00816, Aqoxy5G03727, Aqoxy5G03729, Aqoxy5G04004, Aqoxy6G00262, Aqoxy6G02835, Aqoxy6G02926, Aqoxy7G00559, Aqoxy7G03191

Xylan (32):
Aqoxy1G01127, Aqoxy1G01297, Aqoxy1G01771, Aqoxy1G01796, Aqoxy1G03186, Aqoxy1G03199, Aqoxy2G00777, Aqoxy2G00786, Aqoxy2G00788, Aqoxy2G00851, Aqoxy2G01707, Aqoxy2G02842, Aqoxy2G03335, Aqoxy2G03336, Aqoxy3G00399, Aqoxy3G01869, Aqoxy3G03147, Aqoxy3G03913, Aqoxy4G02507, Aqoxy4G03216, Aqoxy5G00560, Aqoxy5G00831, Aqoxy5G01170, Aqoxy5G01711, Aqoxy5G02202,
Aqoxy5G02607, Aqoxy5G02707, Aqoxy6G00270, Aqoxy6G00613, Aqoxy6G01005, Aqoxy6G01337, Aqoxy7G01532

Heteromannan (24):
Aqoxy1G00956, Aqoxy1G01154, Aqoxy1G02418, Aqoxy1G04101, Aqoxy2G01458, Aqoxy2G01459, Aqoxy2G02391, Aqoxy2G02844, Aqoxy3G02167, Aqoxy3G02389, Aqoxy3G02560, Aqoxy4G00808, Aqoxy4G03289, Aqoxy5G00958, Aqoxy5G02107, Aqoxy5G02108, Aqoxy5G02110, Aqoxy5G02111, Aqoxy5G04132, Aqoxy6G01159, Aqoxy6G02564, Aqoxy7G00146, Aqoxy7G02863, Aqoxy7G02892

Arabinogalactan (11):
Aqoxy1G02114, Aqoxy1G03154, Aqoxy2G01228, Aqoxy2G02088, Aqoxy3G01212, Aqoxy3G03225, Aqoxy4G01874, Aqoxy5G02469, Aqoxy5G04335, Aqoxy6G00023, Aqoxy6G02609

MapMan bin: Cell wall organisation > hemicellulose
Identifier: 21.2
Parent bin: Cell wall organisation
Child terms with annotated genes: Cell wall organisation > hemicellulose > xyloglucan (20); Cell wall organisation > hemicellulose > xylan (32); Cell wall organisation > hemicellulose > heteromannan (24); Cell wall organisation > hemicellulose > arabinogalactan (11)
